S-adenosylmethioninamine biosynthesis in Bacillus spizizenii TU-B-10

Class: Amine and polyamine biosynthesis. Proteins placed by automatic annotation (unreviewed entries).

Sub-pathway: S-adenosylmethioninamine from S-adenosyl-L-methionine
Step 1 of 1: adenosylmethionine decarboxylase (EC 4.1.1.50). Genes: speD (GYO_3151, G4NZ56)
  S-adenosyl-L-methionine + H(+) = S-adenosyl 3-(methylsulfanyl)propylamine + CO2 [RHEA:15981]
